L-proline degradation into L-glutamate in Lujinxingia litoralis

Class: Amino-acid degradation. Proteins placed by automatic annotation (unreviewed entries).

Sub-pathway: L-glutamate from L-proline
Step 2 of 2: L-glutamate gamma-semialdehyde dehydrogenase (EC 1.2.1.88). Genes: pruA (DL240_19000, A0A328C425)
  L-glutamate 5-semialdehyde + NAD(+) + H2O = L-glutamate + NADH + 2 H(+) [RHEA:30235]
